L-phenylalanine degradation in Paludibacterium purpuratum

Class: Amino-acid degradation. Proteins placed by automatic annotation (unreviewed entries).

Other members. Genes: DFP86_113103 (A0A4R7AZA2)
